# FOXD4
Organism: Homo sapiens
Evidence: text mining, prediction, high-throughput screens or automatic expansion of pathway diagrams; not curated as such by hand
Identifier: Q12950
Protein name: Forkhead box protein D4

Text-mined or predicted regulation:
- Transcription factors without a cited paper, each regulates transcription of FOXD4: FOS, TFAP2C [PAZAR, DoRothEA confidence D]